# Acadvl
Organism: Mus musculus (translated from human by orthology)
Evidence: text mining, prediction, high-throughput screens or automatic expansion of pathway diagrams; not curated as such by hand
Identifier: P50544
Protein name: Very long-chain specific acyl-CoA dehydrogenase, mitochondrial

Text-mined or predicted regulation:
Transcription factors without a cited paper, each regulates transcription of Acadvl: Ctcf, E2f1, Egr1, Ets1, Fos, Gata3 [PAZAR, DoRothEA confidence D]; Esr1 [ENCODE-proximal]; Mynn, Pax6, Smad5, Sox13, Sp4 [ReMap, DoRothEA confidence D]; Tfap2c [JASPAR, PAZAR, DoRothEA confidence C]